Fatty Acid Metabolism in Gilliamella apicola wkB1
Subsystem of EMBL GEMs Gilliamella apicola wkB1, a genome-scale metabolic model of Gilliamella apicola wkB1. It holds 3 reactions.
The model file names no subsystems; reactions are grouped by the subsystem or pathway that their identifiers have in BiGG, VMH, KEGG or MetaCyc, so a group may be only a fragment of its pathway.

- ATP + 9 CoA + 7 FAD + 8 H2O + 8 NAD+ + Octadecenoate (n-C18:1) -> 9 Acetyl-CoA + AMP + 7 FADH2 + 8 H+ + 8 NADH + Diphosphate in the cytosol. FAO10, no gene assigned.
- ATP + 8 CoA + 7 FAD + 7 H2O + Hexadecanoate (n-C16:0) + 7 NAD+ -> 8 Acetyl-CoA + AMP + 7 FADH2 + 7 H+ + 7 NADH + Diphosphate in the cytosol. Fatty acid oxidation (n-C16:0), no gene assigned.
- ATP + 9 CoA + 8 FAD + 8 H2O + 8 NAD+ + Octadecanoate (n-C18:0) -> 9 Acetyl-CoA + AMP + 8 FADH2 + 8 H+ + 8 NADH + Diphosphate in the cytosol. Fatty acid oxidation (octadecanoate), no gene assigned.